Iron-sulfur cluster biosynthesis in Sulfuriferula plumbiphila

Class: Cofactor biosynthesis. Proteins placed by automatic annotation (unreviewed entries).

Member: cysteine desulfurase (EC 2.8.1.7). Genes: iscS (TPL01_11050, A0A512L681)
  (sulfur carrier)-H + L-cysteine = (sulfur carrier)-SH + L-alanine [RHEA:43892]
